MapMan bin: Photosynthesis > calvin cycle > ribulose-1,5-bisphosphat carboxylase/oxygenase (RuBisCo) activity > RuBisCo assembly > assembly factor (RAF1)
Species: Manihot esculenta
Database: MapMan bin assignment (MapMan store resource 540)
Identifier: 1.2.1.2.5
Parent bin: Photosynthesis > calvin cycle > ribulose-1,5-bisphosphat carboxylase/oxygenase (RuBisCo) activity > RuBisCo assembly

Genes assigned to this bin (1):
- LOC110623406 (rubisco accumulation factor 1.1, chloroplastic)
